Organism: Rattus norvegicus (translated from human by orthology)
Evidence: text mining, prediction, high-throughput screens or automatic expansion of pathway diagrams; not curated as such by hand

Text-mined or predicted regulation:
1. Transcription factors without a cited paper, each regulates transcription of [this gene product]: A0A8I5ZMQ8, Esr1, Fos, Foxa1, Gata2, Spi1 [PAZAR, DoRothEA confidence D]; Hnf4a [ARACNe-GTEx, PAZAR, DoRothEA confidence D]

Target: Prss2
Identifier: P00763
Protein name: Anionic trypsin-2